AGORA2 Pediococcus acidilactici ERR2221169: Reactions with no subsystem
Organism: Pediococcus acidilactici ERR2221169
1 reaction.

1. bio1
   0.0030965 10-Formyltetrahydrofolate + 0.0030965 2-Demethylmenaquinone 8 + 0.0030965 5-Methyltetrahydrofolate + 0.0030965 acyl carrier protein + 0.025011 Peptidoglycan polymer (n subunits) + 0.0030965 Adenosylcobalamin + 0.42793 L-alanine + 0.0030965 S-Adenosyl-L-methionine + 0.2467 L-arginine + 0.20083 L-asparagine + 0.20083 L-aspartate + 40.1102 ATP + 0.0030965 calcium(2+) + 0.0030965 Chloride + 0.010648 cardiolipin (tetraoctadecanoyl, n-C18:0) + 0.010648 cardiolipin (14-methyl-hexadecanoyl, anteiso-C17) + 0.010648 cardiolipin (15-methyl-hexadecanoyl, iso-C17) + 0.0030965 CoA + 0.0030965 Co2+ + 0.084104 CTP + 0.0030965 Cu2+ + 0.076147 L-cysteine + 0.018571 dATP + 0.013473 dCTP + 0.013473 dGTP + DNA replication + 0.018571 dTTP + 0.0030965 FAD + 0.0030965 Fe2+ + 0.0030965 Fe3+ + 0.21909 L-glutamine + 0.21909 L-glutamate + 0.50987 Glycine + 0.001806 glycerol teichoic acid (n=45), linked, unsubstituted + 0.001806 glycerol teichoic acid (n=45), linked, D-ala substituted + 0.001806 glycerol teichoic acid (n=45), linked, glucose substituted + 0.0030965 Reduced glutathione + 0.13541 GTP + 35.5403 H2O + 0.079264 L-histidine + 0.2418 L-isoleucine + 0.0030965 potassium + 0.37539 L-leucine + 0.28544 L-lysine + 0.1278 L-methionine + 0.0030965 magnesium + 0.0030965 Mn2+ + 0.0030965 Menaquinone 8 + 0.0030965 NAD+ + 0.0030965 NADP+ + 0.010648 phosphatidylethanolamine (dioctadecanoyl, n-C18:0) + 0.010648 Phosphatidylethanolamine (14-methyl-hexadecanoyl, anteiso-C17) + 0.010648 Phosphatidylethanolamine (15-methyl-hexadecanoyl, iso-C17) + 0.010648 Phosphatidylglycerol (dioctadecanoyl, n-C18:0) + 0.010648 Phosphatidylglycerol (14-methyl-hexadecanoyl, anteiso-C17) + 0.010648 Phosphatidylglycerol (15-methyl-hexadecanoyl, iso-C17) + 0.15452 L-phenylalanine + 0.0030965 Protoheme + 0.18435 L-proline + Protein biosynthesis + 0.0030965 Putrescine + 0.0030965 Pyridoxal 5-phosphate + 0.0030965 Ubiquinone-8 + 0.0030965 Riboflavin + RNA transcription + 0.17946 L-serine + 0.0030965 Siroheme + 0.0030965 sulfate + 0.0030965 Spermidine + 0.001885 minor teichoic acid (acetylgalactosamine glucose phosphate, n=30) + 0.0030965 5,6,7,8-Tetrahydrofolate + 0.0030965 Thiamine diphosphate + 0.21107 L-threonine + 0.047202 L-tryptophan + 0.12068 L-tyrosine + 0.025011 Undecaprenyl diphosphate + 0.090832 UTP + 0.35223 L-valine + 0.0030965 Zinc → 0.025011 Peptidoglycan polymer (n-1 subunits) + 40 ADP + 0.0030965 apoprotein + Produced biomass + 0.0030965 Cobinamide + 0.0030965 5,6-Dimethylbenzimidazole + 40 H+ + 39.9969 phosphate + 0.48461 Diphosphate  (cytoplasm)